Coenzyme metabolism > tetrahydrofolate metabolism > pterin biosynthesis > dihydroneopterin aldolase
Oryza sativa Kitaake, MapMan bin assignment (PLAZA 5.0)

Identifier: 7.5.2.3
Parent bin: Coenzyme metabolism > tetrahydrofolate metabolism > pterin biosynthesis

Genes assigned to this bin (3):
- OsKitaake06g039000
- OsKitaake08g246400
- OsKitaake09g198300
